A KEGG organism pathway
Organism: Rousettus aegyptiacus (Egyptian rousette) (Eukaryotes > Animals > Mammals > Chiroptera)
Projected from a reference pathway through KEGG orthologs, so not all of it need apply to this organism.

Interactions and regulation (reference wiring, genes placed by orthology)
* Key: -> activation, -| inhibition, => induced expression, =| repressed expression, --- binding, -+- dissociation, ..> indirect effect, -/- lost interaction, ... state change.
* PTPRC -> LCK; FYN (dephosphorylation)
* FYN -> LCK; 107509971 [ZAP70] (phosphorylation)
* LCK -> 107509971 [ZAP70] (phosphorylation)
* 107509971 [ZAP70] --- CD247; DLG1
* 107509971 [ZAP70] -> MAPK14 group (MAPK14, MAPK13, MAPK12, MAPK11); LAT; LCP2 (phosphorylation)
* CD247 --- FYN (phosphorylation)
* DLG1 --- MAPK14 group
* MAPK14 group -> NFATC2 group (NFATC2, NFATC1, NFATC3, 107498687 [NFATC2]) (indirect effect)
* NFATC2 group => IL2; IL4; IL5; IL10; IFNG; CSF2; TNF; CDK4
* LAT --- GRAP2
* GRAP2 --- LCP2
* CD8A/CD8B --- LCK
* CD3E --- FYN (phosphorylation)
* CBLB -| LCK; FYN (ubiquitination)
* CBLB -| 107509971 [ZAP70] (ubiquitination)
* NCK1/NCK2 --- LCP2
* NCK1/NCK2 -> PAK1 group (PAK1, PAK2, PAK3, PAK4, PAK5, PAK6) (phosphorylation)
* GRB2 --- LAT
* GRB2 -> SOS2/SOS1
* SOS2/SOS1 -> RASGRP1
* RASGRP1 -> HRAS/KRAS/NRAS
* HRAS/KRAS/NRAS ..> FOS/JUN
* HRAS/KRAS/NRAS -> RAF1
* RAF1 -> MAP2K1/MAP2K2 (phosphorylation)
* MAP2K1/MAP2K2 -> MAPK1/MAPK3 (phosphorylation)
* MAPK1/MAPK3 -> FOS/JUN (phosphorylation)
* FOS/JUN => IL2; IL4; IL5; IL10; IFNG; CSF2; TNF; CDK4
* ITK/TEC --- LCP2
* ITK/TEC -> VAV2/VAV1/VAV3; PLCG1 (phosphorylation)
* VAV2/VAV1/VAV3 --- LCP2
* VAV2/VAV1/VAV3 -> CDC42/RHOA
* PLCG1 --- LCP2; LAT
* PLCG1 is linked to PRKCQ and RASGRP1 via Diacylglycerol
* PLCG1 -> D-myo-Inositol 1,4,5-trisphosphate
* PRKCQ -> MAP3K7
* PRKCQ -> CARD11 (phosphorylation)
* MAP3K7 -> IKBKB (phosphorylation)
* IKBKB phosphorylates NFKBIB/NFKBIA/NFKBIE
* NFKBIB/NFKBIA/NFKBIE -+- NFKB1/RELA
* NFKB1/RELA => IL2; IL4; IL5; IL10; IFNG; CSF2; TNF; CDK4
* Calcium cation -> PPP3CC group (PPP3CC, PPP3CB, PPP3CA, PPP3R2, PPP3R1)
* PPP3CC group -> NFATC2 group (dephosphorylation)
* PTPN6/PTPN11/107510717 [PTPN11] --- PDCD1; CTLA4
* PTPN6/PTPN11/107510717 [PTPN11] -| 107509971 [ZAP70]; CD247; PIK3CB group (PIK3CB, PIK3CA, PIK3CD, PIK3R1, PIK3R2, 107517899 [PIK3R1_2_3]) (dephosphorylation)
* PDCD1 -> PPP2CB group (PPP2CB, PPP2CA, PPP2R1A, PPP2R1B, PPP2R2B, PPP2R2A, PPP2R2C, PPP2R3B, PPP2R3A, PPP2R3C, PPP2R5D, PPP2R5E, PPP2R5B, PPP2R5C, PPP2R5A)
* PPP2CB group -| AKT1/AKT3/AKT2 (dephosphorylation)
* AKT1/AKT3/AKT2 -| GSK3B (phosphorylation)
* AKT1/AKT3/AKT2 -> MAP3K8 (phosphorylation)
* MAP3K8 -> MAP3K14 (phosphorylation)
* MAP3K14 -> the complex of IKBKB + IKBKG + CHUK (phosphorylation)
* GSK3B -| NFATC2 group (phosphorylation)
* PIK3CB group is linked to AKT1/AKT3/AKT2 via Phosphatidylinositol-3,4,5-trisphosphate
* PIK3CB group is linked to PDPK1 (relation type not given)
* PDPK1 -> AKT1/AKT3/AKT2 (phosphorylation)
* BCL10 --- MAP3K7
* the complex of MALT1 + BCL10 + CARD11 -> IKBKG (ubiquitination)
* MAP2K7 -> MAP3K7; MAPK8/MAPK9/MAPK10 (phosphorylation)
* MAPK8/MAPK9/MAPK10 -> FOS/JUN (phosphorylation)
* ICOS -> CD40LG; PIK3CB group
* CD28 -> GRB2; PIK3CB group

Genes
* PIK3CB (107513958): phosphatidylinositol 4,5-bisphosphate 3-kinase catalytic subunit beta isoform isoform X1 [K00922; EC 2.7.1.153]
* PIK3CA (107517828): phosphatidylinositol 4,5-bisphosphate 3-kinase catalytic subunit alpha isoform [K00922; EC 2.7.1.153]
* PIK3CD (107520152): phosphatidylinositol 4,5-bisphosphate 3-kinase catalytic subunit delta isoform isoform X1 [K00922; EC 2.7.1.153]
* PLCG1 (107506741): 1-phosphatidylinositol 4,5-bisphosphate phosphodiesterase gamma-1 isoform X1 [K01116; EC 3.1.4.11]
* CDK4 (107501504): cyclin-dependent kinase 4 isoform X1 [K02089; EC 2.7.11.22]
* NFKB1 (107517900): nuclear factor NF-kappa-B p105 subunit isoform X1 [K02580]
* NFKBIB (107520958): NF-kappa-B inhibitor beta [K02581]
* PIK3R1 (107498704): phosphatidylinositol 3-kinase regulatory subunit alpha isoform X1 [K02649]
* 107517899: phosphoinositide-3-kinase regulatory subunit alpha/beta/delta [K02649]
* PIK3R2 (107521668): phosphatidylinositol 3-kinase regulatory subunit beta isoform X1 [K02649]
* HRAS (107507127): GTPase HRas isoform X1 [K02833]
* GSK3B (107517741): glycogen synthase kinase-3 beta isoform X1 [K03083; EC 2.7.11.26]
* SOS2 (107511436): son of sevenless homolog 2 [K03099]
* SOS1 (107519446): son of sevenless homolog 1 isoform X1 [K03099]
* TNF (107498497): tumor necrosis factor [K03156]
* CD40LG (107501399): CD40 ligand [K03161]
* PPP2R1A (107500417): serine/threonine-protein phosphatase 2A 65 kDa regulatory subunit A alpha isoform [K03456]
* PPP2R1B (107521184): serine/threonine-protein phosphatase 2A 65 kDa regulatory subunit A beta isoform isoform X1 [K03456]
* PPP3CC (107509227): serine/threonine-protein phosphatase 2B catalytic subunit gamma isoform isoform X1 [K04348; EC 3.1.3.16]
* PPP3CB (107516843): serine/threonine-protein phosphatase 2B catalytic subunit beta isoform isoform X1 [K04348; EC 3.1.3.16]
* PPP3CA (107517885): serine/threonine-protein phosphatase 2B catalytic subunit alpha isoform isoform X3 [K04348; EC 3.1.3.16]
* RASGRP1 (107514450): RAS guanyl-releasing protein 1 [K04350]
* PPP2R2B (107500870): serine/threonine-protein phosphatase 2A 55 kDa regulatory subunit B beta isoform isoform X1 [K04354]
* PPP2R2A (107515450): serine/threonine-protein phosphatase 2A 55 kDa regulatory subunit B alpha isoform isoform X1 [K04354]
* PPP2R2C (107519027): protein phosphatase 2, regulatory subunit B, gamma isoform X1 [K04354]
* GRB2 (107503781): growth factor receptor-bound protein 2 [K04364]
* RAF1 (107519729): RAF proto-oncogene serine/threonine-protein kinase isoform X1 [K04366; EC 2.7.11.1]
* MAP2K1 (107508942): dual specificity mitogen-activated protein kinase kinase 1 isoform X1 [K04368; EC 2.7.12.2]
* MAP2K2 (107510634): dual specificity mitogen-activated protein kinase kinase 2 isoform X1 [K04369; EC 2.7.12.2]
* MAPK1 (107497830): mitogen-activated protein kinase 1 [K04371; EC 2.7.11.24]
* MAPK3 (107515836): mitogen-activated protein kinase 3 isoform X1 [K04371; EC 2.7.11.24]
* FOS (107498912): proto-oncogene c-Fos [K04379]
* PPP2CB (107505807): serine/threonine-protein phosphatase 2A catalytic subunit beta isoform [K04382; EC 3.1.3.16]
* PPP2CA (107506800): serine/threonine-protein phosphatase 2A catalytic subunit alpha isoform [K04382; EC 3.1.3.16]
* CDC42 (107513058): cell division control protein 42 homolog isoform X1 [K04393]
* PAK1 (107519160): serine/threonine-protein kinase PAK 1 isoform X1 [K04409; EC 2.7.11.1]
* PAK2 (107505275): serine/threonine-protein kinase PAK 2 [K04410; EC 2.7.11.1]
* MAP3K8 (107518939): mitogen-activated protein kinase kinase kinase 8 [K04415; EC 2.7.11.25]
* MAP3K7 (107508648): mitogen-activated protein kinase kinase kinase 7 isoform X1 [K04427; EC 2.7.11.25]
* MAP2K7 (107519926): dual specificity mitogen-activated protein kinase kinase 7 isoform X1 [K04431; EC 2.7.12.2]
* MAPK8 (107509910): mitogen-activated protein kinase 8 isoform X1 [K04440; EC 2.7.11.24]
* MAPK9 (107512328): mitogen-activated protein kinase 9 isoform X1 [K04440; EC 2.7.11.24]
* MAPK10 (107515392): mitogen-activated protein kinase 10 isoform X1 [K04440; EC 2.7.11.24]
* MAPK14 (107497883): mitogen-activated protein kinase 14 isoform X1 [K04441; EC 2.7.11.24]
* MAPK13 (107497895): mitogen-activated protein kinase 13 [K04441; EC 2.7.11.24]
* MAPK12 (107500264): mitogen-activated protein kinase 12 isoform X1 [K04441; EC 2.7.11.24]
* MAPK11 (107500274): mitogen-activated protein kinase 11 isoform X4 [K04441; EC 2.7.11.24]
* NFATC1 (107500851): nuclear factor of activated T-cells, cytoplasmic 1 isoform X2 [K04446]
* JUN (107518352): transcription factor AP-1 [K04448]
* AKT1 (107498395): RAC-alpha serine/threonine-protein kinase [K04456; EC 2.7.11.1]
* AKT3 (107513978): RAC-gamma serine/threonine-protein kinase isoform X1 [K04456; EC 2.7.11.1]
* AKT2 (107521783): RAC-beta serine/threonine-protein kinase isoform X1 [K04456; EC 2.7.11.1]
* MAP3K14 (107508165): mitogen-activated protein kinase kinase kinase 14 [K04466; EC 2.7.11.25]
* CHUK (107499756): inhibitor of nuclear factor kappa-B kinase subunit alpha isoform X1 [K04467; EC 2.7.11.10]
* RHOA (107513350): transforming protein RhoA [K04513]
* IFNG (107512682): interferon gamma isoform X2 [K04687]
* NFKBIA (107514416): NF-kappa-B inhibitor alpha [K04734]
* RELA (107497522): transcription factor p65 [K04735]
* CSF2 (107497048): granulocyte-macrophage colony-stimulating factor [K05427]
* IL5 (107497016): LOW QUALITY PROTEIN: interleukin-5 [K05428]
* IL2 (107505383): interleukin-2 isoform X1 [K05429]
* IL4 (107497063): interleukin-4 [K05430]
* IL10 (107502233): interleukin-10 [K05443]
* PTPN6 (107519829): tyrosine-protein phosphatase non-receptor type 6 isoform X1 [K05697; EC 3.1.3.48]
* FYN (107506307): tyrosine-protein kinase Fyn isoform X1 [K05703; EC 2.7.10.2]
* VAV2 (107502025): guanine nucleotide exchange factor VAV2-like [K05730]
* VAV1 (107511258): proto-oncogene vav isoform X1 [K05730]
* VAV3 (107518292): guanine nucleotide exchange factor VAV3 isoform X1 [K05730]
* PAK3 (107502306): serine/threonine-protein kinase PAK 3 isoform X1 [K05733; EC 2.7.11.1]
* PAK4 (107520962): serine/threonine-protein kinase PAK 4 [K05734; EC 2.7.11.1]
* PAK6 (107514462): serine/threonine-protein kinase PAK 6 [K05735; EC 2.7.11.1]
* PAK5 (107497004): serine/threonine-protein kinase PAK 5 isoform X2 [K05736; EC 2.7.11.1]
* LCK (107513587): tyrosine-protein kinase Lck isoform X1 [K05856; EC 2.7.10.2]
* NFKBIE (107501997): NF-kappa-B inhibitor epsilon [K05872]
* PPP3R2 (107499586): calcineurin subunit B type 2 [K06268]
* PPP3R1 (107506933): calcineurin subunit B type 1 [K06268]
* PDPK1 (107498762): 3-phosphoinositide-dependent protein kinase 1 isoform X1 [K06276; EC 2.7.11.1]
* CD3D (107516062): T-cell surface glycoprotein CD3 delta chain [K06450]
* CD3E (107516045): T-cell surface glycoprotein CD3 epsilon chain [K06451]
* CD3G (107516027): T-cell surface glycoprotein CD3 gamma chain isoform X1 [K06452]
* CD247 (107512743): T-cell surface glycoprotein CD3 zeta chain isoform X1 [K06453]
* CD8A (107505973): T-cell surface glycoprotein CD8 alpha chain [K06458]
* CD8B (107505939): T-cell surface glycoprotein CD8 beta chain [K06459]
* CD28 (107519371): T-cell-specific surface glycoprotein CD28 isoform X1 [K06470]
* PTPRC (107513637): receptor-type tyrosine-protein phosphatase C isoform X1 [K06478; EC 3.1.3.48]
* CTLA4 (107504183): cytotoxic T-lymphocyte protein 4 isoform X1 [K06538]
* ICOS (107504182): inducible T-cell costimulator isoform X1 [K06713]
* PDCD1 (107505228): programmed cell death protein 1 isoform X1 [K06744]
* IKBKB (107501353): inhibitor of nuclear factor kappa-B kinase subunit beta isoform X1 [K07209; EC 2.7.11.10]
* IKBKG (107499585): NF-kappa-B essential modulator isoform X1 [K07210]
* 107510717: tyrosine-protein phosphatase non-receptor type 11-like isoform X1 [K07293; EC 3.1.3.48]
* PTPN11 (107513271): tyrosine-protein phosphatase non-receptor type 11 isoform X1 [K07293; EC 3.1.3.48]
* 107509971: tyrosine-protein kinase ZAP-70 [K07360; EC 2.7.10.2]
* LCP2 (107518466): lymphocyte cytosolic protein 2 [K07361]
* LAT (107515810): linker for activation of T-cells family member 1 [K07362]
* ITK (107521926): tyrosine-protein kinase ITK/TSK isoform X1 [K07363; EC 2.7.10.2]
* TEC (107501719): tyrosine-protein kinase Tec [K07364; EC 2.7.10.2]
* NCK1 (107513946): cytoplasmic protein NCK1 isoform X1 [K07365]
* GRAP2 (107500813): GRB2-related adaptor protein 2 [K07366]
* CARD11 (107521425): caspase recruitment domain-containing protein 11 [K07367]
* BCL10 (107511572): LOW QUALITY PROTEIN: B-cell lymphoma/leukemia 10 [K07368]
* MALT1 (107502188): mucosa-associated lymphoid tissue lymphoma translocation protein 1 isoform X1 [K07369; EC 3.4.22.-]
* KRAS (107497434): GTPase KRas isoform X1 [K07827]
* NRAS (107499847): LOW QUALITY PROTEIN: GTPase NRas [K07828]
* 107516945: uncharacterized protein LOC107516945 [K10785]
* PPP2R3B (107505863): serine/threonine-protein phosphatase 2A regulatory subunit B'' subunit beta isoform X1 [K11583]
* PPP2R3A (107508495): serine/threonine-protein phosphatase 2A regulatory subunit B'' subunit alpha isoform X1 [K11583]
* PPP2R3C (107514412): serine/threonine-protein phosphatase 2A regulatory subunit B'' subunit gamma isoform X1 [K11583]
* PPP2R5D (107501966): serine/threonine-protein phosphatase 2A 56 kDa regulatory subunit delta isoform [K11584]
* PPP2R5E (107509328): serine/threonine-protein phosphatase 2A 56 kDa regulatory subunit epsilon isoform isoform X1 [K11584]
* PPP2R5B (107517041): serine/threonine-protein phosphatase 2A 56 kDa regulatory subunit beta isoform isoform X1 [K11584]
* PPP2R5C (107521366): serine/threonine-protein phosphatase 2A 56 kDa regulatory subunit gamma isoform isoform X1 [K11584]
* PPP2R5A (107521621): serine/threonine-protein phosphatase 2A 56 kDa regulatory subunit alpha isoform [K11584]
* DLG1 (107505282): LOW QUALITY PROTEIN: disks large homolog 1 [K12076]
* 107498687: nuclear factor of activated T-cells, cytoplasmic 2-like isoform X1 [K17332]
* NFATC2 (107510349): nuclear factor of activated T-cells, cytoplasmic 2 isoform X1 [K17332]
* NFATC3 (107520480): nuclear factor of activated T-cells, cytoplasmic 3 isoform X1 [K17333]
* PRKCQ (107505977): protein kinase C theta type isoform X1 [K18052; EC 2.7.11.13]
* NCK2 (107509617): cytoplasmic protein NCK2 [K19862]
* CBLB (107514119): E3 ubiquitin-protein ligase CBL-B isoform X1 [K22517; EC 2.3.2.27]

Name of this pathway: T cell receptor signaling pathway - Rousettus aegyptiacus (Egyptian rousette)
KEGG pathway ray04660
Class: Organismal Systems > Immune system

Activation of T lymphocytes is a key event for an efficient response of the immune system. It requires the involvement of the T-cell receptor (TCR) as well as costimulatory molecules such as CD28. Engagement of these receptors through the interaction with a foreign antigen associated with major histocompatibility complex molecules and CD28 counter-receptors B7.1/B7.2, respectively, results in a series of signaling cascades. These cascades comprise an array of protein-tyrosine kinases, phosphatases, GTP-binding proteins and adaptor proteins that regulate generic and specialised functions, leading to T-cell proliferation, cytokine production and differentiation into effector cells.
